Organism: Manihot esculenta
Source: MapMan bin assignment (MapMan store resource 540)

Genes assigned to this bin (1):
- LOC110614425 (26S proteasome non-ATPase regulatory subunit 10)

MapMan bin: Protein homeostasis > ubiquitin-proteasome system > 26S proteasome > 19S regulatory particle > assembly > chaperone (NAS6)
Identifier: 19.2.5.2.3.2
Parent bin: Protein homeostasis > ubiquitin-proteasome system > 26S proteasome > 19S regulatory particle > assembly
